One subsystem of EMBL GEMs Isobaculum melis DSM 13760, a genome-scale metabolic model of Isobaculum melis DSM 13760: 4 reactions.
The model file names no subsystems; reactions are grouped by the subsystem or pathway that their identifiers have in BiGG, VMH, KEGG or MetaCyc, so a group may be only a fragment of its pathway.

1. FAO10
   ATP + 9 CoA + 7 FAD + 8 H2O + 8 NAD+ + Octadecenoate (n-C18:1) => 9 Acetyl-CoA + AMP + 7 FADH2 + 8 H+ + 8 NADH + Diphosphate  (cytosol)

2. PLCD
   H2O + Phosphatidyl 1D myo inositol => 1,2-Diacyl-sn-glycerol (dihexadecanoyl, n-C16:0) + H+ + 1D-myo-Inositol 1-phosphate  (cytosol)

3. PLIPA1E160, EC 3.1.1.32
   H2O + Phosphatidylethanolamine (dihexadecanoyl, n-C16:0) => 2-Acyl-sn-glycero-3-phosphoethanolamine (n-C16:0) + H+ + Hexadecanoate (n-C16:0)  (cytosol)

4. PLIPA1E180, EC 3.1.1.32
   H2O + Phosphatidylethanolamine (dioctadecanoyl, n-C18:0) => 2-Acyl-sn-glycero-3-phosphoethanolamine (n-C18:0) + H+ + Octadecanoate (n-C18:0)  (cytosol)

Subsystem: Fatty Acid Metabolism